# Coenzyme metabolism > chlorophyll metabolism > chlorophyll catabolism > chlorophyll b reductase complex

Organism: Phyllostachys edulis
Source: MapMan bin assignment (PLAZA 5.0)

Coenzyme metabolism > chlorophyll metabolism > chlorophyll catabolism > chlorophyll b reductase complex > component NYC1 (2):
PH02Gene10867 PH02Gene22133

Coenzyme metabolism > chlorophyll metabolism > chlorophyll catabolism > chlorophyll b reductase complex > component NOL (1):
PH02Gene44921

Identifier: 7.13.2.4
Parent bin: Coenzyme metabolism > chlorophyll metabolism > chlorophyll catabolism
Child terms with annotated genes: Coenzyme metabolism > chlorophyll metabolism > chlorophyll catabolism > chlorophyll b reductase complex > component NYC1 (2); Coenzyme metabolism > chlorophyll metabolism > chlorophyll catabolism > chlorophyll b reductase complex > component NOL (1)
